L-tryptophan biosynthesis in Allonocardiopsis opalescens

Class: Amino-acid biosynthesis. Proteins placed by automatic annotation (unreviewed entries).

Sub-pathway: L-tryptophan from chorismate
Step 1 of 5: anthranilate synthase (EC 4.1.3.27). Genes: CLV72_104316 (A0A2T0Q4J1)
  chorismate + L-glutamine = anthranilate + pyruvate + L-glutamate + H(+) [RHEA:21732]
Step 2 of 5: anthranilate phosphoribosyltransferase (EC 2.4.2.18). Genes: trpD (CLV72_10674, A0A2T0PZS5)
  N-(5-phospho-beta-D-ribosyl)anthranilate + diphosphate = 5-phospho-alpha-D-ribose 1-diphosphate + anthranilate [RHEA:11768]
Step 4 of 5: indole-3-glycerol-phosphate synthase (EC 4.1.1.48). Genes: trpC (CLV72_104105, A0A2T0Q401)
  1-(2-carboxyphenylamino)-1-deoxy-D-ribulose 5-phosphate + H(+) = (1S,2R)-1-C-(indol-3-yl)glycerol 3-phosphate + CO2 + H2O [RHEA:23476]
Step 5 of 5: tryptophan synthase (EC 4.2.1.20). Genes: trpB (CLV72_104106, A0A2T0Q400), trpA (CLV72_104107, A0A2T0Q405)
  (1S,2R)-1-C-(indol-3-yl)glycerol 3-phosphate + L-serine = D-glyceraldehyde 3-phosphate + L-tryptophan + H2O [RHEA:10532]
